Pathway: Phagosome - Xiphophorus maculatus (southern platyfish)
KEGG pathway xma04145
Organism: Xiphophorus maculatus (southern platyfish) (Eukaryotes > Animals > Fishes > other Teleostei)
Derived from the reference map by orthology, which does not show that the pathway is active here.
Class: Cellular Processes > Transport and catabolism

Phagocytosis is the process of taking in relatively large particles by a cell, and is a central mechanism in the tissue remodeling, inflammation, and defense against infectious agents. A phagosome is formed when the specific receptors on the phagocyte surface recognize ligands on the particle surface. After formation, nascent phagosomes progressively acquire digestive characteristics. This maturation of phagosomes involves regulated interaction with the other membrane organelles, including recycling endosomes, late endosomes and lysosomes. The fusion of phagosomes and lysosomes releases toxic products that kill most bacteria and degrade them into fragments. However, some bacteria have strategies to escape the bactericidal mechanisms associated with phagocytosis and survive within host phagocytes.

## Interactions and regulation (reference wiring, genes placed by orthology)
  Key: -> activation, -| inhibition, => induced expression, =| repressed expression, --- binding, -+- dissociation, ..> indirect effect, -/- lost interaction, ... state change.
  the complex of eea1 + rab5aa group (rab5aa, rab5ab, rab5b, rab5c, 102231109 [RAB5C]) --- pik3c3
  the complex of dync1h1 group (dync1h1, dync2h1, dync1i2a, dync1i1a, dync1li1, dync1li2, 102216642 [DYNC1I]) + rab7a/si:dkey-13a21.4/102230535 [RAB7A] + rilp --- the complex of tuba5 group (tuba5, tuba4a, 102234423 [TUBA], 102223550 [TUBA], 102224061 [TUBA], 102217094 [TUBA], 102217348 [TUBA], 102226394 [TUBA], 102223804 [TUBA], 102224440 [TUBA], 102221968 [TUBA], 102217235 [TUBA], 102223894 [TUBA], 106700148 [TUBA]) + tubb5 group (tubb5, tubb4bl, tubb4b, 102226042 [TUBB], 102217151 [TUBB], 102231664 [TUBB], 102228617 [TUBB], 102226155 [TUBB], 102230583 [TUBB], 102237703 [TUBB], 102236594 [TUBB], 111610383 [TUBB])
  tuba5 group --- tubb5 group

## Genes
  vamp3 (102220953): vesicle-associated membrane protein 3 [K13505]
  stx12 (102233632): syntaxin-12 [K13813]
  stx7l (102235669): syntaxin-7 [K08488]
  102218394: actin, cytoplasmic 2 [K05692]
  actb2 (102222885): actin, cytoplasmic 1 [K05692]
  coro1a (102236460): coronin-1A-like [K13882]
  stx18 (102223185): syntaxin-18 [K08492]
  sec22ba (102223038): vesicle-trafficking protein SEC22b [K08517]
  sec22bb (102229565): vesicle-trafficking protein SEC22b-B isoform X1 [K08517]
  102223722: H-2 class I histocompatibility antigen, Q9 alpha chain-like isoform X1 [K06751]
  102225479: LOW QUALITY PROTEIN: major histocompatibility complex class I-related gene protein-like [K06751]
  102233148: major histocompatibility complex class I-related gene protein-like isoform X1 [K06751]
  102230961: H-2 class I histocompatibility antigen, alpha chain-like [K06751]
  102228868: major histocompatibility complex class I-related gene protein-like [K06751]
  102229128: RT1 class I histocompatibility antigen, AA alpha chain-like isoform X1 [K06751]
  102219761: H-2 class I histocompatibility antigen, Q9 alpha chain-like [K06751]
  102224240: HLA class I histocompatibility antigen, B-38 alpha chain-like isoform X1 [K06751]
  102221188: H-2 class I histocompatibility antigen, Q9 alpha chain-like isoform X1 [K06751]
  102220021: major histocompatibility complex class I-related gene protein-like [K06751]
  102223985: H-2 class I histocompatibility antigen, Q9 alpha chain-like isoform X1 [K06751]
  102232511: major histocompatibility complex class I-related gene protein-like isoform X1 [K06751]
  102223409: major histocompatibility complex class I-related gene protein-like [K06751]
  102223660: major histocompatibility complex class I-related gene protein-like [K06751]
  102217443: major histocompatibility complex class I-related gene protein-like [K06751]
  102224183: hereditary hemochromatosis protein-like [K06751]
  102223924: major histocompatibility complex class I-related gene protein-like [K06751]
  111610621: major histocompatibility complex class I-related gene protein-like [K06751]
  102224690: major histocompatibility complex class I-related gene protein-like isoform X1 [K06751]
  102219346: HLA class II histocompatibility antigen, DQ beta 2 chain-like precursor [K06752]
  102237122: HLA class II histocompatibility antigen, DQ beta 1 chain-like [K06752]
  102223319: H-2 class II histocompatibility antigen, A-U alpha chain-like [K06752]
  102225334: HLA class II histocompatibility antigen, DQ beta 1 chain-like [K06752]
  102236725: H-2 class II histocompatibility antigen, A-U alpha chain-like [K06752]
  102229989: H-2 class II histocompatibility antigen, A-Q alpha chain-like [K06752]
  102225679: mamu class II histocompatibility antigen, DR alpha chain-like [K06752]
  102236986: H-2 class II histocompatibility antigen, E-S beta chain isoform X1 [K06752]
  106700297: HLA class II histocompatibility antigen, DRB1-14 beta chain-like [K06752]
  102225594: HLA class II histocompatibility antigen, DQ beta 1 chain-like [K06752]
  rab5aa (102221989): ras-related protein Rab-5A [K07887]
  rab5ab (102233132): ras-related protein Rab-5A-like [K07887]
  rab5b (102224939): ras-related protein Rab-5B-like isoform X2 [K07888]
  rab5c (102225780): ras-related protein Rab-5C [K07889]
  102231109: ras-related protein Rab-5C [K07889]
  eea1 (102234691): early endosome antigen 1 isoform X1 [K12478]
  pik3c3 (102231703): phosphatidylinositol 3-kinase catalytic subunit type 3 isoform X2 [K00914; EC 2.7.1.137]
  tfr1b (102225844): transferrin receptor protein 1-like isoform X1 [K06503]
  tfr1a (102228337): transferrin receptor protein 1 [K06503]
  hgs (102228811): hepatocyte growth factor-regulated tyrosine kinase substrate isoform X1 [K12182]
  atp6v1ab (102221550): V-type proton ATPase catalytic subunit A [K02145; EC 7.1.2.2]
  102233759: V-type proton ATPase catalytic subunit A [K02145; EC 7.1.2.2]
  atp6v1b2b (102217378): V-type proton ATPase subunit B, brain isoform [K02147]
  atp6v1b2a (102233783): V-type proton ATPase subunit B, brain isoform [K02147]
  atp6v1c1b (102223539): V-type proton ATPase subunit C 1-A-like [K02148]
  atp6v1c1a (102220532): V-type proton ATPase subunit C 1 [K02148]
  atp6v1c2 (102232436): V-type proton ATPase subunit C 1-B [K02148]
  atp6v1d (102218369): V-type proton ATPase subunit D [K02149]
  atp6v1e1a (102223352): V-type proton ATPase subunit E 1 isoform X1 [K02150]
  atp6v1e1b (102220204): V-type proton ATPase subunit E 1-like [K02150]
  atp6v1f (102233195): V-type proton ATPase subunit F [K02151]
  atp6v1g1 (111609451): V-type proton ATPase subunit G 1-like [K02152]
  atp6v0e1 (102219703): V-type proton ATPase subunit e 2 [K02153]
  atp6v0e2 (102231567): V-type proton ATPase subunit e 2-like [K02153]
  atp6v0a2b (102217135): V-type proton ATPase 116 kDa subunit a [K02154]
  102231475: V-type proton ATPase 116 kDa subunit a-like [K02154]
  atp6v0a1a (102226300): V-type proton ATPase 116 kDa subunit a isoform X3 [K02154]
  atp6v0a2a (102227465): V-type proton ATPase 116 kDa subunit a-like [K02154]
  102235252: V-type proton ATPase 116 kDa subunit a isoform X1 [K02154]
  atp6v0d1 (102225589): V-type proton ATPase subunit d 1 [K02146]
  atp6v1h (102231382): V-type proton ATPase subunit H isoform X1 [K02144]
  atp6v0ca (102236513): V-type proton ATPase 16 kDa proteolipid subunit [K02155]
  atp6v0cb (102230164): V-type proton ATPase 16 kDa proteolipid subunit-like [K02155]
  atp6v0b (102219123): V-type proton ATPase 21 kDa proteolipid subunit [K03661]
  102231626: V-type proton ATPase subunit S1-like [K03662]
  atp6ap1a (102218503): V-type proton ATPase subunit S1 [K03662]
  si:dkey-13a21.4 (102221039): ras-related protein rab7-like isoform X1 [K07897; EC 3.6.5.2]
  102230535: ras-related protein rab7 [K07897; EC 3.6.5.2]
  rab7a (102219790): ras-related protein rab7-like [K07897; EC 3.6.5.2]
  rilp (102231506): RILP-like protein 1 [K13883]
  dync1h1 (102224928): cytoplasmic dynein 1 heavy chain 1 isoform X1 [K10413]
  dync2h1 (102220918): cytoplasmic dynein 2 heavy chain 1 isoform X1 [K10414]
  102216642: cytoplasmic dynein 1 intermediate chain 2-like isoform X2 [K10415]
  dync1i2a (102234260): cytoplasmic dynein 1 intermediate chain 2-like isoform X2 [K10415]
  dync1i1a (102220424): cytoplasmic dynein 1 intermediate chain 1 isoform X3 [K10415]
  dync1li1 (102236636): cytoplasmic dynein 1 light intermediate chain 1-like [K10416]
  dync1li2 (102231867): cytoplasmic dynein 1 light intermediate chain 2 isoform X3 [K10416]
  102234423: tubulin alpha-1B chain [K07374]
  102223550: tubulin alpha chain [K07374]
  102224061: tubulin alpha chain-like [K07374]
  102217094: tubulin alpha-1A chain [K07374]
  102217348: tubulin alpha-1B chain-like isoform X2 [K07374]
  102226394: tubulin alpha chain-like [K07374]
  tuba5 (102218092): tubulin alpha-8 chain-like [K07374]
  102223804: tubulin alpha-1C chain-like [K07374]
  tuba4a (102223433): tubulin alpha-4A chain [K07374]
  102224440: tubulin alpha-1B chain-like [K07374]
  102221968: tubulin alpha-1C chain-like [K07374]
  102217235: tubulin alpha chain-like [K07374]
  102223894: tubulin alpha-1B chain-like [K07374]
  106700148: tubulin alpha-1B chain-like [K07374]
  102226042: tubulin beta chain-like isoform X1 [K07375]
  102217151: tubulin beta-4B chain-like isoform X2 [K07375]
  102231664: tubulin beta chain-like [K07375]
  tubb5 (102232796): tubulin beta chain [K07375]
  102228617: tubulin beta-4B chain-like [K07375]
  tubb4bl (102229930): tubulin beta-4B chain-like [K07375]
  102226155: tubulin beta-4B chain-like [K07375]
  102230583: tubulin beta-4B chain isoform X1 [K07375]
  102237703: tubulin beta chain-like [K07375]
  102236594: tubulin beta-1 chain [K07375]
  tubb4b (102228734): tubulin beta-4B chain [K07375]
  111610383: tubulin beta chain-like [K07375]
  lamp1b (102230526): lysosome-associated membrane glycoprotein 1-like [K06528]
  lamp2 (102237515): lysosome-associated membrane glycoprotein 2 isoform X2 [K06528]
  lamp1a (102236259): lysosome-associated membrane glycoprotein 1 [K06528]
  pikfyve (102220346): 1-phosphatidylinositol 3-phosphate 5-kinase isoform X1 [K00921; EC 2.7.1.150]
  m6pr (102218174): cation-dependent mannose-6-phosphate receptor [K10089]
  nos1 (102233853): nitric oxide synthase, brain isoform X2 [K13240; EC 1.14.13.39]
  ctsl (102237729): cathepsin L1 [K01365; EC 3.4.22.15]
  cts12 (102230347): cathepsin L1-like [K01365; EC 3.4.22.15]
  ctsl.1 (102237609): cathepsin L1-like [K01365; EC 3.4.22.15]
  102237985: cathepsin L1-like [K01365; EC 3.4.22.15]
  102238247: cathepsin L1-like [K01365; EC 3.4.22.15]
  102235885: cathepsin S-like [K01368; EC 3.4.22.27]
  102230330: cathepsin S-like [K01368; EC 3.4.22.27]
  102228108: protein transport protein Sec61 subunit alpha-like 1 [K10956]
  102227331: protein transport protein Sec61 subunit alpha-like 1 [K10956]
  102227074: protein transport protein Sec61 subunit alpha-like [K10956]
  sec61b (102221758): protein transport protein Sec61 subunit beta [K09481]
  sec61g (106699749): protein transport protein Sec61 subunit gamma [K07342]
  tap1 (102217160): antigen peptide transporter 1 [K05653; EC 7.4.2.14]
  tap2a (102218472): antigen peptide transporter 2-like [K05654; EC 7.4.2.14]
  tap2t (102236923): antigen peptide transporter 2-like isoform X2 [K05654; EC 7.4.2.14]
  calr3b (102217437): calreticulin-like [K08057]
  calr (102220809): calreticulin-like [K08057]
  canx (102223465): calnexin [K08054]
  102220103: low affinity immunoglobulin gamma Fc region receptor III-like [K06498]
  111611255: uncharacterized protein LOC111611255 [K06472]
  111611193: Fc receptor-like B [K06472]
  111611195: Fc receptor-like protein 5 isoform X1 [K06463]
  ighv2-1 (111611614): Ig heavy chain Mem5-like [K06856]
  c1r (102236483): complement C1r subcomponent [K01330; EC 3.4.21.41]
  102236233: mannan-binding lectin serine protease 2-like [K01330; EC 3.4.21.41]
  102225401: integrin alpha-D-like [K06461]
  102230682: integrin alpha-D-like [K06461]
  102225668: integrin alpha-M-like [K06461]
  itgb2 (102231373): integrin beta-2-like [K06464]
  102235663: complement C3-like [K03990]
  colec11 (102230801): collectin-11 isoform X1 [K10066]
  colec12 (102220583): collectin-12 [K10062]
  colec12 (102228282): collectin-12-like [K10062]
  111610425: collectin-43-like isoform X1 [K10068]
  102222465: pulmonary surfactant-associated protein D-like [K10068]
  111610088: pulmonary surfactant-associated protein D-like [K10068]
  111610285: pulmonary surfactant-associated protein D-like [K10068]
  itgav (102223753): integrin alpha-V [K06487]
  itga2.2 (102225347): integrin alpha-2 [K06481]
  102234716: integrin alpha-5-like [K06484]
  itga5 (102222515): integrin alpha-5 [K06484]
  itgb1a (102223796): integrin beta-1 isoform X2 [K05719]
  itgb3a (102221802): integrin beta-3 [K06493]
  itgb3b (102227385): integrin beta-3 [K06493]
  itgb5 (102223398): integrin beta-5 [K06588]
  thbs1 (102236898): thrombospondin-1 [K16857]
  thbs1b (102222883): thrombospondin-1-like [K16857]
  thbs3a (102220992): thrombospondin-3 [K04659]
  102228505: thrombospondin-2-like isoform X1 [K04659]
  thbs4b (102223797): thrombospondin-4-B-like [K04659]
  thbs4a (102223727): thrombospondin-4-B isoform X1 [K04659]
  thbs2a (102231215): thrombospondin-2 isoform X1 [K04659]
  comp (102232822): thrombospondin-4-like isoform X1 [K04659]
  102226787: toll-like receptor 2 type-2 [K10159]
  102227045: toll-like receptor 2 type-1 [K10159]
  tlr18 (102230797): toll-like receptor 2 type-2 isoform X1 [K10159]
  pla2r1 (102236905): secretory phospholipase A2 receptor isoform X3 [K06560]
  102226999: macrophage mannose receptor 1-like isoform X1 [K06560]
  102227252: macrophage mannose receptor 1-like [K06560]
  102219883: macrophage mannose receptor 1-like [K06560]
  mrc1a (102221105): macrophage mannose receptor 1 [K06560]
  mrc2 (102219468): C-type mannose receptor 2 [K06560]
  111608715: CD209 antigen-like protein E [K06563]
  marco (102231894): macrophage receptor MARCO [K13884]
  scarb1 (102223566): scavenger receptor class B member 1 isoform X1 [K13885]
  cd36 (102229773): platelet glycoprotein 4 [K06259]
  cyba (102219145): cytochrome b-245 light chain [K08009]
  cybb (102232835): cytochrome b-245 heavy chain isoform X2 [K21421; EC 1.-.-.-]
  102216748: ras-related C3 botulinum toxin substrate 1-like [K04392]
  102217008: ras-related C3 botulinum toxin substrate 1-like [K04392]
  102218748: ras-related C3 botulinum toxin substrate 1-like [K04392]
  102226330: ras-related C3 botulinum toxin substrate 1 [K04392]
  102217124: ras-related C3 botulinum toxin substrate 1-like [K04392]
  ncf1 (102233177): neutrophil cytosol factor 1 [K08011]
  ncf2 (102222030): neutrophil cytosol factor 2 [K08010]
  ncf4 (102235088): neutrophil cytosol factor 4 [K08012]

## Compounds on the reference map, across all species
1-Phosphatidyl-1D-myo-inositol 3-phosphate

## Related pathways
  Lysosome; Endocytosis; Toll-like receptor signaling pathway
